Fatty acid biosynthesis in 'Catharanthus roseus' aster yellows phytoplasma

Class: Lipid metabolism. Proteins placed by automatic annotation (unreviewed entries).

Other members. Genes: acpP (EXT02_02775, A0A4P6MEM6)
